MapMan bin: Protein homeostasis > ubiquitin-proteasome system > ubiquitin-fold protein conjugation > Cullin-based ubiquitylation complexes > CUL4-DDB1 E3 ubiquitin ligase complexes > COP10-DET1 module > regulator component DET1
Species: Vanilla planifolia
Database: MapMan bin assignment (PLAZA 5.0)
Identifier: 19.2.2.8.3.3.2
Parent bin: Protein homeostasis > ubiquitin-proteasome system > ubiquitin-fold protein conjugation > Cullin-based ubiquitylation complexes > CUL4-DDB1 E3 ubiquitin ligase complexes > COP10-DET1 module

Genes assigned to this bin (3):
- HPP92_022268
- HPP92_027515
- HPP92_022397
